RNA polymerase in Paludibaculum fermentans P105

Genome GCF_015277775.1 (Acidobacteriota); 8 of 16 orthologous groups present.

- RpoA, DNA-directed RNA polymerase, alpha subunit/40 kD subunit (COG0202): IRI77_RS26335 (WP_194447976.1, 347 aa)
- RpoB, DNA-directed RNA polymerase, beta subunit/140 kD subunit (COG0085): IRI77_RS10985 (WP_194452114.1, 1440 aa)
- RpoC, DNA-directed RNA polymerase, beta' subunit/160 kD subunit (COG0086): IRI77_RS10980 (WP_194452113.1, 1410 aa)
- RpoD, DNA-directed RNA polymerase, sigma subunit (sigma70/sigma32) (COG0568): IRI77_RS14615 (WP_194452781.1, 561 aa)
- RpoE, DNA-directed RNA polymerase specialized sigma subunit, sigma24 family (COG1595): IRI77_RS00540 (WP_194450148.1, 193 aa), IRI77_RS01330 (WP_194450294.1, 191 aa), IRI77_RS02075 (WP_194450436.1, 67 aa), IRI77_RS02300 (WP_194450477.1, 158 aa), IRI77_RS02390 (WP_194450491.1, 189 aa), IRI77_RS03160 (WP_228486571.1, 186 aa), IRI77_RS03635 (WP_194450723.1, 188 aa), IRI77_RS05590 (WP_194451090.1, 200 aa), IRI77_RS06600 (WP_228486626.1, 159 aa), IRI77_RS07295 (WP_228486639.1, 205 aa), IRI77_RS08420 (WP_194451628.1, 225 aa), IRI77_RS09015 (WP_228486651.1, 239 aa), IRI77_RS09270 (WP_194451789.1, 188 aa), IRI77_RS10500 (WP_194452023.1, 185 aa), IRI77_RS11140 (WP_194453625.1, 203 aa), IRI77_RS11870 (WP_228486700.1, 192 aa), IRI77_RS12240 (WP_194452334.1, 172 aa), IRI77_RS12640 (WP_194452409.1, 204 aa), IRI77_RS12780 (WP_194452437.1, 214 aa), IRI77_RS13095 (WP_194452496.1, 197 aa), IRI77_RS13475 (WP_194452567.1, 179 aa), IRI77_RS13980 (WP_194452658.1, 189 aa), IRI77_RS14015 (WP_194452664.1, 207 aa), IRI77_RS14825 (WP_228486748.1, 198 aa), IRI77_RS15800 (WP_194453006.1, 201 aa), IRI77_RS18235 (WP_194453457.1, 298 aa), IRI77_RS19135 (WP_194446642.1, 191 aa), IRI77_RS19400 (WP_194446686.1, 214 aa), IRI77_RS19995 (WP_194446790.1, 191 aa), IRI77_RS20195 (WP_194446829.1, 179 aa), IRI77_RS20305 (WP_194446851.1, 195 aa), IRI77_RS20590 (WP_194446906.1, 195 aa), IRI77_RS21085 (WP_194446996.1, 196 aa), IRI77_RS22170 (WP_194447198.1, 201 aa), IRI77_RS22310 (WP_194447224.1, 322 aa), IRI77_RS22400 (WP_194447237.1, 193 aa), IRI77_RS22860 (WP_228486273.1, 226 aa), IRI77_RS22905 (WP_194447332.1, 179 aa), IRI77_RS23295 (WP_194447407.1, 171 aa), IRI77_RS23985 (WP_228486289.1, 190 aa), IRI77_RS24075 (WP_194447550.1, 188 aa), IRI77_RS24485 (WP_228486297.1, 176 aa), IRI77_RS25205 (WP_194447760.1, 201 aa), IRI77_RS25305 (WP_194447777.1, 195 aa), IRI77_RS25380 (WP_194447792.1, 171 aa), IRI77_RS25930 (WP_194447899.1, 173 aa), IRI77_RS26380 (WP_194447985.1, 188 aa), IRI77_RS27530 (WP_194448190.1, 185 aa), IRI77_RS27640 (WP_194448212.1, 199 aa), IRI77_RS29210 (WP_194448497.1, 196 aa), IRI77_RS29655 (WP_194448578.1, 201 aa), IRI77_RS29975 (WP_194448633.1, 181 aa), IRI77_RS30210 (WP_194448677.1, 186 aa), IRI77_RS30525 (WP_194448737.1, 200 aa), IRI77_RS30565 (WP_194448745.1, 218 aa), IRI77_RS30865 (WP_194448801.1, 185 aa), IRI77_RS31065 (WP_194448839.1, 181 aa), IRI77_RS31320 (WP_194448883.1, 158 aa), IRI77_RS31690 (WP_194448951.1, 197 aa), IRI77_RS31755 (WP_228486425.1, 280 aa), IRI77_RS31885 (WP_194448984.1, 190 aa), IRI77_RS32425 (WP_194449084.1, 281 aa), IRI77_RS33095 (WP_194449206.1, 191 aa), IRI77_RS33415 (WP_228486452.1, 205 aa), IRI77_RS33460 (WP_194449274.1, 195 aa), IRI77_RS33830 (WP_194449343.1, 183 aa), IRI77_RS35050 (WP_267239359.1, 208 aa), IRI77_RS35165 (WP_194449586.1, 285 aa), IRI77_RS35600 (WP_194449668.1, 173 aa), IRI77_RS36030 (WP_194449751.1, 210 aa), IRI77_RS36340 (WP_194449811.1, 215 aa), IRI77_RS36710 (WP_194449883.1, 187 aa), IRI77_RS37145 (WP_194449963.1, 183 aa), IRI77_RS38085 (WP_228486797.1, 343 aa)
- RpoN, DNA-directed RNA polymerase specialized sigma subunit, sigma54 homolog (COG1508): IRI77_RS25150 (WP_194447749.1, 525 aa)
- RpoZ, DNA-directed RNA polymerase, subunit K/omega (COG1758): IRI77_RS07045 (WP_194451365.1, 81 aa)
- FliA, DNA-directed RNA polymerase specialized sigma subunit (COG1191): IRI77_RS02530 (WP_194450519.1, 255 aa), IRI77_RS24620 (WP_267239330.1, 253 aa), IRI77_RS33385 (WP_194449261.1, 248 aa)
Not found in this genome: RpoE (COG3343), RpoEps (COG5503), RpoF (COG1460), RPB5 (COG2012), RPB7 (COG1095), RPB9 (COG1594), RPB11 (COG1761), RPC10 (COG1996)
